# NCMAP
Organism: Homo sapiens
Evidence: text mining, prediction, high-throughput screens or automatic expansion of pathway diagrams; not curated as such by hand
Identifier: Q5T1S8
Protein name: Noncompact myelin-associated protein

Text-mined or predicted regulation:
1. E2F1 (Transcription factor E2F1) regulates transcription of NCMAP [PAZAR, DoRothEA confidence D; PMID 21310950]
2. GATA2 (Endothelial transcription factor GATA-2) regulates transcription of NCMAP [PAZAR, DoRothEA confidence D; PMID 21808000]
3. Transcription factors without a cited paper, each regulates transcription of NCMAP: CEBPA, CTCF, EGR1, ESR1, GATA3, HNF4A, STAT1, TFAP2C [PAZAR, DoRothEA confidence D]; FOXA1, SOX2 [ARACNe-GTEx, PAZAR, DoRothEA confidence D]